# Fatty acid degradation - Pseudomonas triclosanedens
KEGG pathway ptrl00071
Organism: Pseudomonas triclosanedens (Prokaryotes > Bacteria > other Gammaproteobacteria > Pseudomonas)
The steps and any description are KEGG's general ones. This genome's genes are matched to them by orthology.
Only part of this genome's gene assignments is listed here.
Class: Metabolism > Lipid metabolism

beta-Oxidation (module M00087, complete in this genome)
1. Palmitoyl-CoA => trans-Hexadec-2-enoyl-CoA. Palmitoyl-CoA + FAD <=> trans-Hexadec-2-enoyl-CoA + FADH2 (R01279, EC 1.3.8.7, 1.3.8.8, 1.3.99.-). Catalysed by acyl-CoA dehydrogenase: OU419_12935, OU419_18485, OU419_25855, OU419_28465; long-chain-acyl-CoA dehydrogenase: OU419_05640, OU419_08080, OU419_14885; acyl-CoA dehydrogenase: OU419_18885.
2. trans-Hexadec-2-enoyl-CoA <=> (S)-3-Hydroxyhexadecanoyl-CoA. (S)-3-Hydroxyhexadecanoyl-CoA <=> trans-Hexadec-2-enoyl-CoA + H2O (R04738, EC 4.2.1.17). Catalysed by enoyl-CoA hydratase: OU419_06690, OU419_13190; 3-hydroxyacyl-CoA dehydrogenase / enoyl-CoA hydratase / 3-hydroxybutyryl-CoA epimerase: OU419_11695; 3-hydroxyacyl-CoA dehydrogenase / enoyl-CoA hydratase / 3-hydroxybutyryl-CoA epimerase / enoyl-CoA isomerase: fadB (OU419_19625).
3. (S)-3-Hydroxyhexadecanoyl-CoA <=> 3-Oxopalmitoyl-CoA. (S)-3-Hydroxyhexadecanoyl-CoA + NAD+ <=> 3-Oxopalmitoyl-CoA + NADH + H+ (R04737, EC 1.1.1.35). Catalysed by 3-hydroxyacyl-CoA dehydrogenase / enoyl-CoA hydratase / 3-hydroxybutyryl-CoA epimerase: OU419_11695; 3-hydroxyacyl-CoA dehydrogenase / enoyl-CoA hydratase / 3-hydroxybutyryl-CoA epimerase / enoyl-CoA isomerase: fadB; 3-hydroxyacyl-CoA dehydrogenase: OU419_00260.
4. 3-Oxopalmitoyl-CoA <=> Tetradecanoyl-CoA + Acetyl-CoA. Tetradecanoyl-CoA + Acetyl-CoA <=> CoA + 3-Oxopalmitoyl-CoA (R03991, EC 2.3.1.16). Catalysed by acetyl-CoA acyltransferase: OU419_12880, fadA (OU419_19620), OU419_20680.
5. Tetradecanoyl-CoA => trans-Tetradec-2-enoyl-CoA. Tetradecanoyl-CoA + FAD <=> trans-Tetradec-2-enoyl-CoA + FADH2 (R03990, EC 1.3.8.7, 1.3.8.8, 1.3.99.-). Catalysed by acyl-CoA dehydrogenase: OU419_12935, OU419_18485, OU419_25855, OU419_28465; long-chain-acyl-CoA dehydrogenase: OU419_05640, OU419_08080, OU419_14885; acyl-CoA dehydrogenase: OU419_18885.
6. trans-Tetradec-2-enoyl-CoA <=> (S)-3-Hydroxytetradecanoyl-CoA. (S)-3-Hydroxytetradecanoyl-CoA <=> trans-Tetradec-2-enoyl-CoA + H2O (R04740, EC 4.2.1.17). Catalysed by enoyl-CoA hydratase: OU419_06690, OU419_13190; 3-hydroxyacyl-CoA dehydrogenase / enoyl-CoA hydratase / 3-hydroxybutyryl-CoA epimerase: OU419_11695; 3-hydroxyacyl-CoA dehydrogenase / enoyl-CoA hydratase / 3-hydroxybutyryl-CoA epimerase / enoyl-CoA isomerase: fadB.
7. (S)-3-Hydroxytetradecanoyl-CoA <=> 3-Oxotetradecanoyl-CoA. (S)-3-Hydroxytetradecanoyl-CoA + NAD+ <=> 3-Oxotetradecanoyl-CoA + NADH (R04739, EC 1.1.1.35). Catalysed by 3-hydroxyacyl-CoA dehydrogenase / enoyl-CoA hydratase / 3-hydroxybutyryl-CoA epimerase: OU419_11695; 3-hydroxyacyl-CoA dehydrogenase / enoyl-CoA hydratase / 3-hydroxybutyryl-CoA epimerase / enoyl-CoA isomerase: fadB; 3-hydroxyacyl-CoA dehydrogenase: OU419_00260.
8. 3-Oxotetradecanoyl-CoA <=> Lauroyl-CoA + Acetyl-CoA. Lauroyl-CoA + Acetyl-CoA <=> CoA + 3-Oxotetradecanoyl-CoA (R03858, EC 2.3.1.16). Catalysed by acetyl-CoA acyltransferase: OU419_12880, fadA, OU419_20680.
9. Lauroyl-CoA => 2-trans-Dodecenoyl-CoA. Lauroyl-CoA + FAD <=> 2-trans-Dodecenoyl-CoA + FADH2 (R03857, EC 1.3.8.7, 1.3.8.8, 1.3.99.-). Catalysed by acyl-CoA dehydrogenase: OU419_12935, OU419_18485, OU419_25855, OU419_28465; long-chain-acyl-CoA dehydrogenase: OU419_05640, OU419_08080, OU419_14885; acyl-CoA dehydrogenase: OU419_18885.
10. 2-trans-Dodecenoyl-CoA <=> (S)-3-Hydroxydodecanoyl-CoA. (S)-3-Hydroxydodecanoyl-CoA <=> 2-trans-Dodecenoyl-CoA + H2O (R04170, EC 4.2.1.17). Catalysed by enoyl-CoA hydratase: OU419_06690, OU419_13190; 3-hydroxyacyl-CoA dehydrogenase / enoyl-CoA hydratase / 3-hydroxybutyryl-CoA epimerase: OU419_11695; 3-hydroxyacyl-CoA dehydrogenase / enoyl-CoA hydratase / 3-hydroxybutyryl-CoA epimerase / enoyl-CoA isomerase: fadB.
11. (S)-3-Hydroxydodecanoyl-CoA <=> 3-Oxododecanoyl-CoA. (S)-3-Hydroxydodecanoyl-CoA + NAD+ <=> 3-Oxododecanoyl-CoA + NADH + H+ (R04741, EC 1.1.1.35). Catalysed by 3-hydroxyacyl-CoA dehydrogenase / enoyl-CoA hydratase / 3-hydroxybutyryl-CoA epimerase: OU419_11695; 3-hydroxyacyl-CoA dehydrogenase / enoyl-CoA hydratase / 3-hydroxybutyryl-CoA epimerase / enoyl-CoA isomerase: fadB; 3-hydroxyacyl-CoA dehydrogenase: OU419_00260.
12. 3-Oxododecanoyl-CoA <=> Decanoyl-CoA + Acetyl-CoA. Decanoyl-CoA + Acetyl-CoA <=> CoA + 3-Oxododecanoyl-CoA (R04742, EC 2.3.1.16). Catalysed by acetyl-CoA acyltransferase: OU419_12880, fadA, OU419_20680.
13. Decanoyl-CoA => trans-Dec-2-enoyl-CoA. Decanoyl-CoA + FAD <=> trans-Dec-2-enoyl-CoA + FADH2 (R04754, EC 1.3.8.7, 1.3.8.8, 1.3.99.-). Catalysed by acyl-CoA dehydrogenase: OU419_12935, OU419_18485, OU419_25855, OU419_28465; long-chain-acyl-CoA dehydrogenase: OU419_05640, OU419_08080, OU419_14885; acyl-CoA dehydrogenase: OU419_18885.
14. trans-Dec-2-enoyl-CoA <=> (S)-Hydroxydecanoyl-CoA. (S)-Hydroxydecanoyl-CoA <=> trans-Dec-2-enoyl-CoA + H2O (R04744, EC 4.2.1.17). Catalysed by enoyl-CoA hydratase: OU419_06690, OU419_13190; 3-hydroxyacyl-CoA dehydrogenase / enoyl-CoA hydratase / 3-hydroxybutyryl-CoA epimerase: OU419_11695; 3-hydroxyacyl-CoA dehydrogenase / enoyl-CoA hydratase / 3-hydroxybutyryl-CoA epimerase / enoyl-CoA isomerase: fadB.
15. (S)-Hydroxydecanoyl-CoA <=> 3-Oxodecanoyl-CoA. (S)-Hydroxydecanoyl-CoA + NAD+ <=> 3-Oxodecanoyl-CoA + NADH + H+ (R04743, EC 1.1.1.35). Catalysed by 3-hydroxyacyl-CoA dehydrogenase: OU419_00260.
16. 3-Oxodecanoyl-CoA <=> Octanoyl-CoA + Acetyl-CoA. Octanoyl-CoA + Acetyl-CoA <=> CoA + 3-Oxodecanoyl-CoA (R03778, EC 2.3.1.16). Catalysed by acetyl-CoA acyltransferase: OU419_12880, fadA, OU419_20680.
17. Octanoyl-CoA => trans-Oct-2-enoyl-CoA. Octanoyl-CoA + FAD <=> trans-Oct-2-enoyl-CoA + FADH2 (R03777, EC 1.3.8.7, 1.3.8.8, 1.3.99.-). Catalysed by acyl-CoA dehydrogenase: OU419_12935, OU419_18485, OU419_25855, OU419_28465; long-chain-acyl-CoA dehydrogenase: OU419_05640, OU419_08080, OU419_14885; acyl-CoA dehydrogenase: OU419_18885.
18. trans-Oct-2-enoyl-CoA <=> (S)-3-Hydroxyoctanoyl-CoA. (S)-3-Hydroxyoctanoyl-CoA <=> trans-Oct-2-enoyl-CoA + H2O (R04746, EC 4.2.1.17). Catalysed by enoyl-CoA hydratase: OU419_06690, OU419_13190; 3-hydroxyacyl-CoA dehydrogenase / enoyl-CoA hydratase / 3-hydroxybutyryl-CoA epimerase: OU419_11695; 3-hydroxyacyl-CoA dehydrogenase / enoyl-CoA hydratase / 3-hydroxybutyryl-CoA epimerase / enoyl-CoA isomerase: fadB.
19. (S)-3-Hydroxyoctanoyl-CoA <=> 3-Oxooctanoyl-CoA. (S)-3-Hydroxyoctanoyl-CoA + NAD+ <=> 3-Oxooctanoyl-CoA + NADH + H+ (R04745, EC 1.1.1.35). Catalysed by 3-hydroxyacyl-CoA dehydrogenase / enoyl-CoA hydratase / 3-hydroxybutyryl-CoA epimerase: OU419_11695; 3-hydroxyacyl-CoA dehydrogenase / enoyl-CoA hydratase / 3-hydroxybutyryl-CoA epimerase / enoyl-CoA isomerase: fadB; 3-hydroxyacyl-CoA dehydrogenase: OU419_00260.
20. 3-Oxooctanoyl-CoA <=> Hexanoyl-CoA + Acetyl-CoA. Hexanoyl-CoA + Acetyl-CoA <=> CoA + 3-Oxooctanoyl-CoA (R04747, EC 2.3.1.16). Catalysed by acetyl-CoA acyltransferase: OU419_12880, fadA, OU419_20680.
21. Hexanoyl-CoA => trans-Hex-2-enoyl-CoA. Hexanoyl-CoA + FAD <=> trans-Hex-2-enoyl-CoA + FADH2 (R04751, EC 1.3.8.1, 1.3.8.7, 1.3.8.8, 1.3.99.-). Catalysed by butyryl-CoA dehydrogenase: OU419_12925; acyl-CoA dehydrogenase: OU419_12935, OU419_18485, OU419_25855, OU419_28465; long-chain-acyl-CoA dehydrogenase: OU419_05640, OU419_08080, OU419_14885; acyl-CoA dehydrogenase: OU419_18885.
22. trans-Hex-2-enoyl-CoA <=> (S)-Hydroxyhexanoyl-CoA. (S)-Hydroxyhexanoyl-CoA <=> trans-Hex-2-enoyl-CoA + H2O (R04749, EC 4.2.1.17). Catalysed by enoyl-CoA hydratase: OU419_06690, OU419_13190; 3-hydroxyacyl-CoA dehydrogenase / enoyl-CoA hydratase / 3-hydroxybutyryl-CoA epimerase: OU419_11695; 3-hydroxyacyl-CoA dehydrogenase / enoyl-CoA hydratase / 3-hydroxybutyryl-CoA epimerase / enoyl-CoA isomerase: fadB.
23. (S)-Hydroxyhexanoyl-CoA <=> 3-Oxohexanoyl-CoA. (S)-Hydroxyhexanoyl-CoA + NAD+ <=> 3-Oxohexanoyl-CoA + NADH + H+ (R04748, EC 1.1.1.35). Catalysed by 3-hydroxyacyl-CoA dehydrogenase / enoyl-CoA hydratase / 3-hydroxybutyryl-CoA epimerase: OU419_11695; 3-hydroxyacyl-CoA dehydrogenase / enoyl-CoA hydratase / 3-hydroxybutyryl-CoA epimerase / enoyl-CoA isomerase: fadB; 3-hydroxyacyl-CoA dehydrogenase: OU419_00260.
24. 3-Oxohexanoyl-CoA <=> Butanoyl-CoA + Acetyl-CoA. Acetyl-CoA + Butanoyl-CoA <=> CoA + 3-Oxohexanoyl-CoA (R01177, EC 2.3.1.16, 2.3.1.9). Catalysed by acetyl-CoA C-acetyltransferase: OU419_11690, OU419_12920, OU419_13580, OU419_23030, OU419_24655; acetyl-CoA acyltransferase: OU419_12880, fadA, OU419_20680.
25. Butanoyl-CoA => Crotonoyl-CoA. Butanoyl-CoA + FAD <=> FADH2 + Crotonoyl-CoA (R01175, EC 1.3.8.1, 1.3.8.7, 1.3.99.-). Catalysed by butyryl-CoA dehydrogenase: OU419_12925; acyl-CoA dehydrogenase: OU419_12935, OU419_18485, OU419_25855, OU419_28465; acyl-CoA dehydrogenase: OU419_18885.
26. Crotonoyl-CoA <=> (S)-3-Hydroxybutanoyl-CoA. (S)-3-Hydroxybutanoyl-CoA <=> Crotonoyl-CoA + H2O (R03026, EC 4.2.1.17). Catalysed by enoyl-CoA hydratase: OU419_06690, OU419_13190; 3-hydroxyacyl-CoA dehydrogenase / enoyl-CoA hydratase / 3-hydroxybutyryl-CoA epimerase: OU419_11695; 3-hydroxyacyl-CoA dehydrogenase / enoyl-CoA hydratase / 3-hydroxybutyryl-CoA epimerase / enoyl-CoA isomerase: fadB.
27. (S)-3-Hydroxybutanoyl-CoA <=> Acetoacetyl-CoA. (S)-3-Hydroxybutanoyl-CoA + NAD+ <=> Acetoacetyl-CoA + NADH + H+ (R01975, EC 1.1.1.35). Catalysed by 3-hydroxyacyl-CoA dehydrogenase / enoyl-CoA hydratase / 3-hydroxybutyryl-CoA epimerase: OU419_11695; 3-hydroxyacyl-CoA dehydrogenase / enoyl-CoA hydratase / 3-hydroxybutyryl-CoA epimerase / enoyl-CoA isomerase: fadB; 3-hydroxyacyl-CoA dehydrogenase: OU419_00260.
28. Acetoacetyl-CoA <=> Acetyl-CoA. 2 Acetyl-CoA <=> CoA + Acetoacetyl-CoA (R00238, EC 2.3.1.16, 2.3.1.9). Catalysed by acetyl-CoA C-acetyltransferase: OU419_11690, OU419_12920, OU419_13580, OU419_23030, OU419_24655; acetyl-CoA acyltransferase: OU419_12880, fadA, OU419_20680.

Further reactions
Hexadecanoic acid <=> Palmitoyl-CoA. ATP + Hexadecanoic acid + CoA <=> AMP + Palmitoyl-CoA + Diphosphate (R01280, EC 6.2.1.3). Catalysed by long-chain-fatty-acid---CoA ligase: OU419_00240, fadD2 (OU419_08000), fadD1 (OU419_08010), OU419_10880, OU419_11135, OU419_14910.
(S)-3-Hydroxybutanoyl-CoA <=> (R)-3-Hydroxybutanoyl-CoA (R03276, EC 5.1.2.3). Catalysed by 3-hydroxyacyl-CoA dehydrogenase / enoyl-CoA hydratase / 3-hydroxybutyryl-CoA epimerase: OU419_11695; 3-hydroxyacyl-CoA dehydrogenase / enoyl-CoA hydratase / 3-hydroxybutyryl-CoA epimerase / enoyl-CoA isomerase: fadB.
Glutaryl-CoA => Crotonoyl-CoA. Glutaryl-CoA + FAD <=> FADH2 + Crotonoyl-CoA + CO2 (R02487, EC 1.3.8.6). Catalysed by glutaryl-CoA dehydrogenase: OU419_26260.
cis,cis-3,6-Dodecadienoyl-CoA <=> trans,cis-Lauro-2,6-dienoyl-CoA (R04756, EC 5.3.3.8). Catalysed by 3-hydroxyacyl-CoA dehydrogenase / enoyl-CoA hydratase / 3-hydroxybutyryl-CoA epimerase / enoyl-CoA isomerase: fadB.
Primary alcohol <=> Aldehyde. Primary alcohol + NAD+ <=> Aldehyde + NADH + H+ (R00623, EC 1.1.1.1). Catalysed by S-(hydroxymethyl)glutathione dehydrogenase / alcohol dehydrogenase: OU419_14870, OU419_21215; alcohol dehydrogenase, propanol-preferring: adhP (OU419_28050).
Aldehyde <=> Fatty acid. Aldehyde + NAD+ + H2O <=> Fatty acid + NADH + H+ (R00631, EC 1.2.1.3). Catalysed by aldehyde dehydrogenase (NAD+): OU419_25105, OU419_28445.
Fatty acid => omega-Hydroxy fatty acid. Fatty acid + Oxygen + 2 Reduced rubredoxin + 2 H+ <=> omega-Hydroxy fatty acid + 2 Oxidized rubredoxin + H2O (R01347, EC 1.14.15.3). Catalysed by alkane 1-monooxygenase: OU419_18645.
Oxidized rubredoxin => Reduced rubredoxin. 2 Reduced rubredoxin + NAD+ + H+ <=> 2 Oxidized rubredoxin + NADH (R02000, EC 1.18.1.1). Catalysed by rubredoxin---NAD+ reductase: OU419_27860.
Reduced rubredoxin + Alkane => Primary alcohol + Oxidized rubredoxin. Alkane + 2 Reduced rubredoxin + Oxygen + 2 H+ <=> 2 Oxidized rubredoxin + Primary alcohol + H2O (R02281, EC 1.14.15.3). Catalysed by alkane 1-monooxygenase: OU419_18645.

Modules complete in this genome
beta-Oxidation, acyl-CoA synthesis (M00086)
beta-Oxidation (M00087)
